A KEGG organism pathway
Organism: Brucella anthropi OAB (Prokaryotes > Bacteria > Alphaproteobacteria > Brucella)
Genes are placed on KEGG's reference pathway by orthology. The organism may not use every step.

## Reactions
Succinate + Quinone => Fumarate + Hydroquinone. Quinone + Succinate <=> Hydroquinone + Fumarate (R02164, EC 1.3.5.1). Catalysed by succinate dehydrogenase flavoprotein subunit: sdhA (DR92_494); succinate dehydrogenase iron-sulfur subunit: DR92_495; succinate dehydrogenase cytochrome b subunit: sdhC (DR92_492); succinate dehydrogenase membrane anchor subunit: sdhD (DR92_493).
Ubiquinone + NADH + H+ => Ubiquinol + NAD+. Ubiquinone + NADH + H+ + 4 H+ <=> Ubiquinol + NAD+ + 4 H+ (R11945, EC 7.1.1.2). Catalysed by NADH-quinone oxidoreductase subunit A: DR92_1885; NADH-quinone oxidoreductase subunit B: DR92_1884; NADH-quinone oxidoreductase subunit C: nuoC (DR92_1883); NADH-quinone oxidoreductase subunit D: nuoD (DR92_1881); NADH-quinone oxidoreductase subunit E: nuoE (DR92_1880); NADH-quinone oxidoreductase subunit F: nuoF (DR92_1879); NADH-quinone oxidoreductase subunit G: nuoG (DR92_1878); NADH-quinone oxidoreductase subunit H: DR92_1877; NADH-quinone oxidoreductase subunit I: DR92_1876; NADH-quinone oxidoreductase subunit J: DR92_1875; NADH-quinone oxidoreductase subunit K: DR92_1874; NADH-quinone oxidoreductase subunit L: DR92_1873; NADH-quinone oxidoreductase subunit M: DR92_1872; NADH-quinone oxidoreductase subunit N: DR92_1871.

## Other genes on the map
ccoN (DR92_2470): cytochrome c oxidase, cbb3-type, subunit I [K00404; EC 7.1.1.9]
ccoO (DR92_2471): cytochrome c oxidase cbb3-type subunit II [K00405]
ccoP (DR92_2473): cytochrome c oxidase cbb3-type subunit III [K00406]
DR92_2472: cytochrome c oxidase cbb3-type subunit IV [K00407]
petA (DR92_1108): ubiquinol-cytochrome c reductase, iron-sulfur subunit [K00411; EC 7.1.1.8]
DR92_1109: ubiquinol-cytochrome c reductase cytochrome b subunit [K00412]
DR92_1110: ubiquinol-cytochrome c reductase cytochrome c1 subunit [K00413]
DR92_2944: cyd operon protein YbgT [K00424; EC 7.1.1.7]
DR92_2946: bacterial Cytochrome Ubiquinol Oxidase family protein [K00425; EC 7.1.1.7]
cydB (DR92_2945): cytochrome d ubiquinol oxidase, subunit II [K00426; EC 7.1.1.7]
ppk1 (DR92_2001): polyphosphate kinase 1 [K00937; EC 2.7.4.1]
ppa (DR92_530): inorganic pyrophosphatase [K01507; EC 3.6.1.1]
ppa (DR92_787): inorganic pyrophosphatase [K01507; EC 3.6.1.1]
atpB (DR92_1969): F-type H+-transporting ATPase subunit a [K02108]
atpB (DR92_2441): F-type H+-transporting ATPase subunit a [K02108]
DR92_2440: F-type H+-transporting ATPase subunit c [K02110]
atpA (DR92_654): ATP synthase F1, alpha subunit [K02111; EC 7.1.2.2, 7.2.2.1]
atpD (DR92_656): ATP synthase F1, beta subunit [K02112; EC 7.1.2.2, 7.2.2.1]
atpH (DR92_653): F-type H+-transporting ATPase subunit delta [K02113]
atpC (DR92_657): F-type H+-transporting ATPase subunit epsilon [K02114]
atpG (DR92_655): F-type H+-transporting ATPase subunit gamma [K02115]
cyoE (DR92_2357): protoheme IX farnesyltransferase [K02257; EC 2.5.1.141]
DR92_2355: cytochrome c oxidase assembly protein subunit 11 [K02258]
DR92_1954: cytochrome oxidase assembly family protein [K02259; EC 1.17.99.9]
ctaD (DR92_2358): cytochrome c oxidase, subunit I [K02274; EC 7.1.1.9]
coxB (DR92_2359): cytochrome c oxidase, subunit II [K02275; EC 7.1.1.9]
ctaE (DR92_2354): cytochrome c oxidase subunit 3 [K02276; EC 7.1.1.9]
cyoA (DR92_202): ubiquinol oxidase, subunit II [K02297; EC 7.1.1.3]
cyoB (DR92_201): cytochrome o ubiquinol oxidase, subunit I [K02298; EC 7.1.1.3]
cyoC (DR92_200): cytochrome o ubiquinol oxidase subunit III [K02299]
cyoD (DR92_199): cytochrome o ubiquinol oxidase subunit IV [K02300]
DR92_3005: FAD dependent oxidoreductase family protein [K03885; EC 1.6.5.9]
DR92_234: cytochrome c family protein [K08738]
ppk2 (DR92_2561): polyphosphate kinase 2 [K22468; EC 2.7.4.34]

The pathway described above: Oxidative phosphorylation - Brucella anthropi OAB
KEGG pathway oah00190
Class: Metabolism > Energy metabolism

## Modules complete in this genome
Cytochrome c oxidase, cbb3-type (M00156)
Cytochrome bd ubiquinol oxidase (M00153)
NADH:quinone oxidoreductase, prokaryotes (M00144)
Succinate dehydrogenase, prokaryotes (M00149)
Cytochrome bc1 complex respiratory unit (M00151)
Cytochrome c oxidase, prokaryotes (M00155)
Cytochrome o ubiquinol oxidase (M00417)
F-type ATPase, prokaryotes and chloroplasts (M00157)
